Organism: Spirodela polyrhiza
Source: MapMan bin assignment (MapMan store resource 545)

Genes assigned to this bin (1):
- spipo16g0031700

MapMan bin: Protein biosynthesis > ribosome biogenesis > large ribosomal subunit (LSU) > LSU processome > pre-60S ribosomal subunit nuclear assembly > assembly factor (EBP2)
Identifier: 17.1.2.2.1.5
Parent bin: Protein biosynthesis > ribosome biogenesis > large ribosomal subunit (LSU) > LSU processome > pre-60S ribosomal subunit nuclear assembly
